NAD(+) biosynthesis in Massilia horti

Class: Cofactor biosynthesis. Proteins placed by automatic annotation (unreviewed entries).

Sub-pathway: iminoaspartate from L-aspartate (oxidase route)
Step 1 of 1: L-aspartate oxidase (EC 1.4.3.16). Genes: nadB (E4O92_02225, A0A4Y9T5J0)
  L-aspartate + O2 = iminosuccinate + H2O2 [RHEA:25876]

Sub-pathway: nicotinate D-ribonucleotide from nicotinate
Step 1 of 1: nicotinate phosphoribosyltransferase (EC 6.3.4.21). Genes: E4O92_13940 (A0A4Y9T2M9)
  5-phospho-alpha-D-ribose 1-diphosphate + nicotinate + ATP + H2O = nicotinate beta-D-ribonucleotide + ADP + phosphate + diphosphate [RHEA:36163]

Sub-pathway: quinolinate from L-kynurenine
Step 2 of 3: kynureninase (EC 3.7.1.3). Genes: kynU (E4O92_19105, A0A4Y9SVH2)
  3-hydroxy-L-kynurenine + H2O = 3-hydroxyanthranilate + L-alanine + H(+) [RHEA:25143]
  L-kynurenine + H2O = anthranilate + L-alanine + H(+) [RHEA:16813]

Sub-pathway: quinolinate from iminoaspartate
Step 1 of 1: quinolinate synthase (EC 2.5.1.72). Genes: nadA (E4O92_02190, A0A4Y9T8G2)
  iminosuccinate + dihydroxyacetone phosphate = quinolinate + phosphate + 2 H2O + H(+) [RHEA:25888]

Sub-pathway: nicotinate D-ribonucleotide from quinolinate
Step 1 of 1: nicotinate-nucleotide diphosphorylase (carboxylating) (EC 2.4.2.19). Genes: E4O92_02195 (A0A4Y9T4L5)
  nicotinate beta-D-ribonucleotide + CO2 + diphosphate = quinolinate + 5-phospho-alpha-D-ribose 1-diphosphate + 2 H(+) [RHEA:12733]

Sub-pathway: deamido-NAD(+) from nicotinate D-ribonucleotide
Step 1 of 1: nicotinate-nucleotide adenylyltransferase (EC 2.7.7.18). Genes: nadD (E4O92_06715, A0A4Y9T4X1)
  nicotinate beta-D-ribonucleotide + ATP + H(+) = deamido-NAD(+) + diphosphate [RHEA:22860]

Sub-pathway: NAD(+) from deamido-NAD(+) (L-Gln route)
Step 1 of 1: NAD(+) synthase (glutamine-hydrolyzing) (EC 6.3.5.1). Genes: nadE (E4O92_22465, A0A4Y9SRC1)
  deamido-NAD(+) + L-glutamine + ATP + H2O = L-glutamate + AMP + diphosphate + NAD(+) + H(+) [RHEA:24384]
